Cytoskeleton organisation > microtubular network > microtubule Tubulin heterodimer formation > Augmin gamma-Tubulin Ring Complex recruiting complex > component AUG6
Punica granatum, MapMan bin assignment (PLAZA 5.0)

Identifier: 20.1.2.2.6
Parent bin: Cytoskeleton organisation > microtubular network > microtubule Tubulin heterodimer formation > Augmin gamma-Tubulin Ring Complex recruiting complex

Genes assigned to this bin (1):
- PGR142G3554
